Folate biosynthesis - Macaca thibetana thibetana (Pere David's macaque)
KEGG pathway mthb00790
Organism: Macaca thibetana thibetana (Pere David's macaque) (Eukaryotes > Animals > Mammals > Primates)
Projected from a reference pathway through KEGG orthologs, so not all of it need apply to this organism.
Class: Metabolism > Metabolism of cofactors and vitamins

Tetrahydrobiopterin biosynthesis, GTP => BH4 (module M00842, complete in this genome):
(1) GTP => Formamidopyrimidine nucleoside triphosphate. GTP + H2O <=> Formamidopyrimidine nucleoside triphosphate (R00428, EC 3.5.4.16). Catalysed by GTP cyclohydrolase IA: GCH1 (126959341).
(2) Formamidopyrimidine nucleoside triphosphate => 2,5-Diaminopyrimidine nucleoside triphosphate. Formamidopyrimidine nucleoside triphosphate + H2O <=> 2,5-Diaminopyrimidine nucleoside triphosphate + Formate (R05046, EC 3.5.4.16). Catalysed by GTP cyclohydrolase IA: GCH1.
(3) 2,5-Diaminopyrimidine nucleoside triphosphate <=> 2,5-Diamino-6-(5'-triphosphoryl-3',4'-trihydroxy-2'-oxopentyl)-amino-4-oxopyrimidine (R05048, EC 3.5.4.16). Catalysed by GTP cyclohydrolase IA: GCH1.
(4) 2,5-Diamino-6-(5'-triphosphoryl-3',4'-trihydroxy-2'-oxopentyl)-amino-4-oxopyrimidine => 7,8-Dihydroneopterin 3'-triphosphate. 7,8-Dihydroneopterin 3'-triphosphate + H2O <=> 2,5-Diamino-6-(5'-triphosphoryl-3',4'-trihydroxy-2'-oxopentyl)-amino-4-oxopyrimidine (R04639, EC 3.5.4.16). Catalysed by GTP cyclohydrolase IA: GCH1.
(5) 7,8-Dihydroneopterin 3'-triphosphate => 6-Pyruvoyltetrahydropterin. 7,8-Dihydroneopterin 3'-triphosphate <=> 6-Pyruvoyltetrahydropterin + Triphosphate (R04286, EC 4.2.3.12). Catalysed by 6-pyruvoyltetrahydropterin/6-carboxytetrahydropterin synthase: PTS (126935808).
(6) 6-Pyruvoyltetrahydropterin => Tetrahydrobiopterin. Tetrahydrobiopterin + 2 NADP+ <=> 6-Pyruvoyltetrahydropterin + 2 NADPH + 2 H+ (R08208, EC 1.1.1.153). Catalysed by sepiapterin reductase: SPR (126934063).

Molybdenum cofactor biosynthesis, GTP => molybdenum cofactor (module M00880, complete in this genome):
(1) GTP => (8S)-3',8-Cyclo-7,8-dihydroguanosine 5'-triphosphate. GTP + S-Adenosyl-L-methionine + Reduced acceptor <=> (8S)-3',8-Cyclo-7,8-dihydroguanosine 5'-triphosphate + 5'-Deoxyadenosine + L-Methionine + Acceptor (R09394, EC 4.1.99.22). Catalysed by GTP 3',8-cyclase / cyclic pyranopterin monophosphate synthase: MOCS1 (126952731).
(2) (8S)-3',8-Cyclo-7,8-dihydroguanosine 5'-triphosphate => Precursor Z. (8S)-3',8-Cyclo-7,8-dihydroguanosine 5'-triphosphate + H2O <=> Precursor Z + Diphosphate (R11372, EC 4.6.1.17). Catalysed by GTP 3',8-cyclase / cyclic pyranopterin monophosphate synthase: MOCS1.
(3) Precursor Z => Molybdopterin. Precursor Z + 2 Thiocarboxy-[sulfur-carrier protein] <=> Molybdopterin + 2 Sulfur-carrier protein (R09395, EC 2.8.1.12). Catalysed by molybdopterin synthase catalytic subunit: 126943597, MOCS2 (126956861).
(4) Molybdopterin => Adenylated molybdopterin. ATP + Molybdopterin <=> Diphosphate + Adenylated molybdopterin (R09726, EC 2.7.7.75). Catalysed by gephyrin: GPHN (126958647).
(5) Adenylated molybdopterin => Molybdoenzyme molybdenum cofactor. Adenylated molybdopterin + Molybdate <=> Molybdoenzyme molybdenum cofactor + AMP + H2O (R09735, EC 2.10.1.1). Catalysed by gephyrin: GPHN.

Tetrahydrofolate biosynthesis, GTP => THF (module M00126, partly present):
(1) GTP => Formamidopyrimidine nucleoside triphosphate. Reaction R00428 (GCH1), as in step 1 of module M00842.
(2) Formamidopyrimidine nucleoside triphosphate => 2,5-Diaminopyrimidine nucleoside triphosphate. Reaction R05046 (GCH1), as in step 2 of module M00842.
(3) 2,5-Diaminopyrimidine nucleoside triphosphate => 2,5-Diamino-6-(5'-triphosphoryl-3',4'-trihydroxy-2'-oxopentyl)-amino-4-oxopyrimidine. Reaction R05048 (GCH1), as in step 3 of module M00842.
(4) 2,5-Diamino-6-(5'-triphosphoryl-3',4'-trihydroxy-2'-oxopentyl)-amino-4-oxopyrimidine => 7,8-Dihydroneopterin 3'-triphosphate. Reaction R04639 (GCH1), as in step 4 of module M00842.
(5) 7,8-Dihydroneopterin 3'-triphosphate => Dihydroneopterin phosphate. Reaction R04638. No gene is listed for this step.
(6) Dihydroneopterin phosphate => 7,8-Dihydroneopterin. Reaction R04621. No gene is listed for this step.
* Alternative to steps 5-6: 7,8-Dihydroneopterin 3'-triphosphate => 7,8-Dihydroneopterin. 7,8-Dihydroneopterin 3'-triphosphate + 3 H2O <=> 7,8-Dihydroneopterin + 3 Orthophosphate (R04620, EC 3.1.3.1). Catalysed by alkaline phosphatase: 126932368, 126932369, 126932371, ALPL (126955155).
(7) 7,8-Dihydroneopterin => 6-(Hydroxymethyl)-7,8-dihydropterin. Reaction R03504. No gene is listed for this step.
(8) 6-(Hydroxymethyl)-7,8-dihydropterin => 6-Hydroxymethyl-7,8-dihydropterin diphosphate. Reaction R03503. No gene is listed for this step.
(9) From the product of step 7: 6-(Hydroxymethyl)-7,8-dihydropterin => Dihydropteroate. Reaction R03066. No gene is listed for this step.
(10) From the product of step 8: 6-Hydroxymethyl-7,8-dihydropterin diphosphate => Dihydropteroate. Reaction R03067. No gene is listed for this step.
(11) Dihydropteroate => Dihydrofolate. ATP + Dihydropteroate + L-Glutamate <=> ADP + Orthophosphate + Dihydrofolate (R02237, EC 6.3.2.17). Catalysed by folylpolyglutamate synthase: FPGS (126936955).
(12) Dihydrofolate <=> Tetrahydrofolate. Tetrahydrofolate + NAD+ <=> Dihydrofolate + NADH + H+ (R00936, EC 1.5.1.3). Catalysed by dihydrofolate reductase: DHFR2 (126947885), DHFR (126957612), 126960779. Alternatively: Tetrahydrofolate + NADP+ <=> Dihydrofolate + NADPH + H+ (R00939, EC 1.5.1.3). Catalysed by dihydrofolate reductase: DHFR2, DHFR, 126960779.

Further reactions:
* 7,8-Dihydroneopterin 3'-triphosphate => 6-Carboxy-5,6,7,8-tetrahydropterin. 7,8-Dihydroneopterin 3'-triphosphate + H2O <=> 6-Carboxy-5,6,7,8-tetrahydropterin + Acetaldehyde + Triphosphate (R09959, EC 4.1.2.50). Catalysed by 6-pyruvoyltetrahydropterin/6-carboxytetrahydropterin synthase: PTS.
* Dihydrofolate <=> Folate. Dihydrofolate + NAD+ <=> Folate + NADH + H+ (R02235, EC 1.5.1.3). Catalysed by dihydrofolate reductase: DHFR2, DHFR, 126960779.
* Folate => Tetrahydrofolate. Tetrahydrofolate + 2 NAD+ <=> Folate + 2 NADH + 2 H+ (R00937, EC 1.5.1.3). Catalysed by dihydrofolate reductase: DHFR2, DHFR, 126960779.
* Tetrahydrofolate <=> THF-L-glutamate. ATP + Tetrahydrofolate + L-Glutamate <=> ADP + Orthophosphate + THF-L-glutamate (R00942, EC 6.3.2.17). Catalysed by folylpolyglutamate synthase: FPGS.
* Folate => Tetrahydrofolate. Tetrahydrofolate + 2 NADP+ <=> Folate + 2 NADPH + 2 H+ (R00940, EC 1.5.1.3). Catalysed by dihydrofolate reductase: DHFR2, DHFR, 126960779.
* Dihydrofolate <=> Folate. Dihydrofolate + NADP+ <=> Folate + NADPH + H+ (R02236, EC 1.5.1.3). Catalysed by dihydrofolate reductase: DHFR2, DHFR, 126960779.
* 6-Pyruvoyltetrahydropterin => 6-Lactoyl-5,6,7,8-tetrahydropterin. 6-Lactoyl-5,6,7,8-tetrahydropterin + NADP+ <=> 6-Pyruvoyltetrahydropterin + NADPH + H+ (R04285, EC 1.1.1.184, 1.1.1.21). Catalysed by aldehyde reductase: 126936570, 126947255, AKR1B1 (126949705), 126949708; carbonyl reductase 1: 126951561.
* 6-Lactoyl-5,6,7,8-tetrahydropterin => Tetrahydrobiopterin. Tetrahydrobiopterin + NADP+ <=> 6-Lactoyl-5,6,7,8-tetrahydropterin + NADPH + H+ (R01813, EC 1.1.1.153). Catalysed by sepiapterin reductase: SPR.
* Tetrahydrobiopterin => 4a-Hydroxytetrahydrobiopterin. L-Phenylalanine + Tetrahydrobiopterin + Oxygen <=> L-Tyrosine + 4a-Hydroxytetrahydrobiopterin (R07211, EC 1.14.16.1). Catalysed by phenylalanine-4-hydroxylase: PAH (126931769).
* 4a-Hydroxytetrahydrobiopterin => Dihydrobiopterin. 4a-Hydroxytetrahydrobiopterin <=> Dihydrobiopterin + H2O (R04734, EC 4.2.1.96). Catalysed by 4a-hydroxytetrahydrobiopterin dehydratase: PCBD2 (126956028), PCBD1 (126962542).
* Dihydrobiopterin <=> Tetrahydrobiopterin. Dihydrobiopterin + NADH + H+ <=> Tetrahydrobiopterin + NAD+ (R01793, EC 1.5.1.34). Catalysed by dihydropteridine reductase: QDPR (126955421).
* Tetrahydrobiopterin => 4a-Hydroxytetrahydrobiopterin. L-Tyrosine + Tetrahydrobiopterin + Oxygen <=> 3,4-Dihydroxy-L-phenylalanine + 4a-Hydroxytetrahydrobiopterin (R07212, EC 1.14.16.2). Catalysed by tyrosine 3-monooxygenase: TH (126935834).
* Tetrahydrobiopterin => 4a-Hydroxytetrahydrobiopterin. L-Tryptophan + Tetrahydrobiopterin + Oxygen <=> 5-Hydroxy-L-tryptophan + 4a-Hydroxytetrahydrobiopterin (R07213, EC 1.14.16.4). Catalysed by tryptophan 5-monooxygenase: TPH2 (126931259), TPH1 (126934661).
* Dihydrobiopterin <=> Tetrahydrobiopterin. Dihydrobiopterin + NADPH + H+ <=> Tetrahydrobiopterin + NADP+ (R01794, EC 1.5.1.34). Catalysed by dihydropteridine reductase: QDPR.
* 7,8-Dihydrobiopterin => Tetrahydrobiopterin. Tetrahydrobiopterin + NADP+ <=> 7,8-Dihydrobiopterin + NADPH + H+ (R11765, EC 1.5.1.3). Catalysed by dihydrofolate reductase: DHFR2, DHFR, 126960779.
* Sepiapterin => 7,8-Dihydrobiopterin. 7,8-Dihydrobiopterin + NADP+ <=> Sepiapterin + NADPH + H+ (R02975, EC 1.1.1.153, 1.1.1.184). Catalysed by sepiapterin reductase: SPR; carbonyl reductase 1: 126951561.
* 6-Pyruvoyltetrahydropterin => 6-(1'-Hydroxy-2'-oxopropyl)-tetrahydropterin. 6-(1'-Hydroxy-2'-oxopropyl)-tetrahydropterin + NADP+ <=> 6-Pyruvoyltetrahydropterin + NADPH + H+ (R11763, EC 1.1.1.153, 1.1.1.213). Catalysed by sepiapterin reductase: SPR; aldo-keto reductase family 1 member C3: AKR1C8 (126963005), 126963008, 126963422.
* 6-(1'-Hydroxy-2'-oxopropyl)-tetrahydropterin => Tetrahydrobiopterin. Tetrahydrobiopterin + NADP+ <=> 6-(1'-Hydroxy-2'-oxopropyl)-tetrahydropterin + NADPH + H+ (R11764, EC 1.1.1.21). Catalysed by aldehyde reductase: 126936570, 126947255, AKR1B1, 126949708.
* Molybdoenzyme molybdenum cofactor => Thio-molybdenum cofactor. Molybdoenzyme molybdenum cofactor + L-Cysteine + Reduced acceptor + H+ <=> Thio-molybdenum cofactor + L-Alanine + H2O + Acceptor (R11583, EC 2.8.1.9). Catalysed by molybdenum cofactor sulfurtransferase: MOCOS (126941036).
* THF-polyglutamate <=> THF-polyglutamate. ATP + THF-polyglutamate(n) + L-Glutamate <=> ADP + Orthophosphate + THF-polyglutamate(n+1) (R04241, EC 6.3.2.17). Catalysed by folylpolyglutamate synthase: FPGS.
* THF-polyglutamate => Tetrahydrofolate. THF-polyglutamate + (n-1) H2O <=> Tetrahydrofolate + (n-1) L-Glutamate (R04242, EC 3.4.19.9). Catalysed by gamma-glutamyl hydrolase: GGH (126960608).

Compounds on the reference map, across all species:
GTP; Tetrahydrofolate; 5-Phospho-alpha-D-ribose 1-diphosphate; 4-Hydroxybenzoate; Chorismate; Glycolaldehyde; Dihydrobiopterin; Tetrahydrobiopterin; Dihydrofolate; Folate; 4-Aminobenzoate; Sepiapterin; Dihydropteroate; 5,6,7,8-Tetrahydromethanopterin; 6-(Hydroxymethyl)-7,8-dihydropterin; 2,5-Diamino-6-(5-phospho-D-ribosylamino)pyrimidin-4(3H)-one; Pyrimidodiazepine; 7,8-Dihydrobiopterin; THF-polyglutamate; 6-Pyruvoyltetrahydropterin; 6-Lactoyl-5,6,7,8-tetrahydropterin; 6-Hydroxymethyl-7,8-dihydropterin diphosphate; 7,8-Dihydroneopterin; 7,8-Dihydroneopterin 3'-triphosphate; Formamidopyrimidine nucleoside triphosphate; 2,5-Diaminopyrimidine nucleoside triphosphate; Molybdopterin; Dihydroneopterin phosphate; Neopterin; 7,8-Dihydromethanopterin; 2,5-Diamino-6-(5'-triphosphoryl-3',4'-trihydroxy-2'-oxopentyl)-amino-4-oxopyrimidine; Biopterin; THF-L-glutamate; 4-Amino-4-deoxychorismate; 4a-Hydroxytetrahydrobiopterin; 7-Cyano-7-carbaguanine; 7-Aminomethyl-7-carbaguanine; Molybdoenzyme molybdenum cofactor; Precursor Z; Tetrahydrosarcinapterin; Adenylated molybdopterin; Guanylyl molybdenum cofactor; 6-Carboxy-5,6,7,8-tetrahydropterin; 7-Carboxy-7-carbaguanine; L-threo-Tetrahydrobiopterin; 4-(beta-D-Ribofuranosyl)aniline 5'-phosphate; N-[(7,8-Dihydropterin-6-yl)methyl]-4-(beta-D-ribofuranosyl)aniline 5'-phosphate; 7,8-Dihydroneopterin 2'-phosphate; 7,8-Dihydroneopterin 2',3'-cyclic phosphate; 5,6,7,8-Tetrahydromonapterin; 7,8-Dihydromonapterin; 7,8-Dihydroxanthopterin; 7,8-Dihydromonapterin 3'-triphosphate; 4-(beta-D-Ribofuranosyl)phenol 5'-phosphate; (8S)-3',8-Cyclo-7,8-dihydroguanosine 5'-triphosphate; Cytidylyl molybdenum cofactor; Thio-molybdenum cofactor; 6-(1'-Hydroxy-2'-oxopropyl)-tetrahydropterin

Modules complete in this genome:
* Tetrahydrobiopterin biosynthesis, GTP => BH4 (M00842)
* Molybdenum cofactor biosynthesis, GTP => molybdenum cofactor (M00880)

Related pathways:
* Purine metabolism; Phenylalanine, tyrosine and tryptophan biosynthesis; One carbon pool by folate
